Ectoine biosynthesis in Oceanobacillus bengalensis

Class: Amine and polyamine biosynthesis. Proteins placed by automatic annotation (unreviewed entries).

Sub-pathway: L-ectoine from L-aspartate 4-semialdehyde
Step 1 of 3: diaminobutyrate--2-oxoglutarate transaminase (EC 2.6.1.76). Genes: ectB (D8M05_03735, A0A494Z4X2)
  L-2,4-diaminobutanoate + 2-oxoglutarate = L-aspartate 4-semialdehyde + L-glutamate [RHEA:11160]
Step 2 of 3: diaminobutyrate acetyltransferase (EC 2.3.1.178). Genes: ectA (D8M05_03740, A0A494Z5D4)
  L-2,4-diaminobutanoate + acetyl-CoA = (2S)-4-acetamido-2-aminobutanoate + CoA + H(+) [RHEA:16901]
Step 3 of 3: ectoine synthase (EC 4.2.1.108). Genes: ectC (D8M05_03730, A0A494Z4X0)
  (2S)-4-acetamido-2-aminobutanoate = L-ectoine + H2O [RHEA:17281]
